Pathway: Longevity regulating pathway - multiple species - Culex quinquefasciatus (southern house mosquito)
KEGG pathway cqu04213
Organism: Culex quinquefasciatus (southern house mosquito) (Eukaryotes > Animals > Insects > Diptera)
Genes are placed on KEGG's reference pathway by orthology. The organism may not use every step.
Class: Organismal Systems > Aging

Aging is a complex process of accumulation of molecular, cellular, and organ damage, leading to loss of function and increased vulnerability to disease and death. Despite the complexity of aging, recent work has shown that dietary restriction (DR) and genetic down-regulation of nutrient-sensing pathways, namely IIS (insulin/insulin-like growth factor signalling) and TOR (target-of- rapamycin) can substantially increase healthy life span of laboratory model organisms. These nutrient signaling pathways are conserved in various organisms. In worms, flies, and mammals, DR reduces signalling through IIS/TOR pathways, deactivating the PI3K/Akt/TOR intracellular signalling cascade and consequently activating the antiaging FOXO family transcription factor(s). In yeast, the effects of DR on life- span extension are associated with reduced activities of the TOR/Sch9 and Ras/PKA pathways and require the serine-threonine kinase Rim15 and transcription factors Gis1 and Msn2/4. These transcription factors (FOXO, DAF-16, Gis1, and Msn2/4) transactivate genes involved in resistance to oxidative stress, energy metabolism, DNA damage repair, glucose metabolism, autophagy and protection of proteins by chaperones.

[Interactions and regulation (reference wiring, genes placed by orthology)]
CpipJ_CPIJ006054 [KRAS] activates CpipJ_CPIJ005543 [PIK3CA_B_D]/CpipJ_CPIJ011236 [PIK3R1_2_3]/CpipJ_CPIJ018151 [PIK3R1_2_3].
CpipJ_CPIJ005543 [PIK3CA_B_D]/CpipJ_CPIJ011236 [PIK3R1_2_3]/CpipJ_CPIJ018151 [PIK3R1_2_3] activates Phosphatidylinositol-3,4,5-trisphosphate.
Phosphatidylinositol-3,4,5-trisphosphate activates CpipJ_CPIJ007754 [AKT].
CpipJ_CPIJ007754 [AKT] activates CpipJ_CPIJ017287 [ADCY1] group (CpipJ_CPIJ017287 [ADCY1], CpipJ_CPIJ019946 [ADCY1], CpipJ_CPIJ004739 [ADCY2], CpipJ_CPIJ007058 [ADCY3], CpipJ_CPIJ015189 [ADCY8], CpipJ_CPIJ017308 [ADCY9]).
CpipJ_CPIJ007754 [AKT] inhibits CpipJ_CPIJ016794 [FOXO3]/CpipJ_CPIJ016795 [FOXO3] by phosphorylation.
CpipJ_CPIJ007754 [AKT] activates CpipJ_CPIJ004787 [MTOR] group (CpipJ_CPIJ004787 [MTOR], CpipJ_CPIJ004643 [RAPTOR], CpipJ_CPIJ006285 [RAPTOR], CpipJ_CPIJ009254 [RAPTOR]) by phosphorylation.
CpipJ_CPIJ007754 [AKT] indirectly activates CpipJ_CPIJ002898 [PRKAA]/CpipJ_CPIJ004340 [PRKAB].
CpipJ_CPIJ017287 [ADCY1] group activates 3',5'-Cyclic AMP.
3',5'-Cyclic AMP activates CpipJ_CPIJ002636 [PKA]/CpipJ_CPIJ018257 [PKA].
CpipJ_CPIJ002636 [PKA]/CpipJ_CPIJ018257 [PKA] inhibits CpipJ_CPIJ016794 [FOXO3]/CpipJ_CPIJ016795 [FOXO3] by phosphorylation.
CpipJ_CPIJ016794 [FOXO3]/CpipJ_CPIJ016795 [FOXO3] induces expression of CpipJ_CPIJ003666 [SOD2]/CpipJ_CPIJ004719 [SOD2], CpipJ_CPIJ007044 [katE] and CpipJ_CPIJ015362 [ATG5].
CpipJ_CPIJ002898 [PRKAA]/CpipJ_CPIJ004340 [PRKAB] inhibits CpipJ_CPIJ004787 [MTOR] group.
CpipJ_CPIJ004787 [MTOR] group activates CpipJ_CPIJ003064 [RPS6KB] by phosphorylation.
CpipJ_CPIJ016794 [FOXO3]/CpipJ_CPIJ016795 [FOXO3] induces expression of CpipJ_CPIJ003666 [SOD2] group (CpipJ_CPIJ003666 [SOD2], CpipJ_CPIJ004719 [SOD2], CpipJ_CPIJ000146 [SOD1], CpipJ_CPIJ008621 [SOD1], CpipJ_CPIJ016031 [SOD1]) and CpipJ_CPIJ006534 [HSPA1_6_8] group (CpipJ_CPIJ006534 [HSPA1_6_8], CpipJ_CPIJ008915 [HSPA1_6_8], CpipJ_CPIJ011081 [HSPA1_6_8], CpipJ_CPIJ011082 [HSPA1_6_8], CpipJ_CPIJ011083 [HSPA1_6_8], CpipJ_CPIJ014283 [HSPA1_6_8], CpipJ_CPIJ014564 [HSPA1_6_8], CpipJ_CPIJ005639 [CRYAB], CpipJ_CPIJ005640 [CRYAB], CpipJ_CPIJ005641 [CRYAB], CpipJ_CPIJ005642 [CRYAB], CpipJ_CPIJ005643 [CRYAB], CpipJ_CPIJ005644 [CRYAB], CpipJ_CPIJ005645 [CRYAB], CpipJ_CPIJ005646 [CRYAB]).
CpipJ_CPIJ004787 [MTOR] group inhibits CpipJ_CPIJ004808 [EIF4EBP2].
CpipJ_CPIJ004808 [EIF4EBP2] induces expression of CpipJ_CPIJ003666 [SOD2] group and CpipJ_CPIJ006534 [HSPA1_6_8] group.
CpipJ_CPIJ005543 [PIK3CA_B_D] activates Phosphatidylinositol-3,4,5-trisphosphate.
CpipJ_CPIJ003064 [RPS6KB] inhibits CpipJ_CPIJ001843 [FOXA2].
CpipJ_CPIJ001843 [FOXA2] induces expression of CpipJ_CPIJ003666 [SOD2]/CpipJ_CPIJ004719 [SOD2] and CpipJ_CPIJ007044 [katE].
CpipJ_CPIJ006054 [KRAS] activates CpipJ_CPIJ002056 [adenylate cyclase].
CpipJ_CPIJ002056 [adenylate cyclase] activates 3',5'-Cyclic AMP.

[Genes]
CpipJ_CPIJ018049: conserved hypothetical protein [K04526]
CpipJ_CPIJ018050: conserved hypothetical protein [K04526]
CpipJ_CPIJ018051: insulin-like peptide 1 [K04526]
CpipJ_CPIJ018052: predicted protein [K04526]
CpipJ_CPIJ006054: ras [K07827]
CpipJ_CPIJ005543: phosphatidylinositol 3-kinase 1 [K00922; EC 2.7.1.153]
CpipJ_CPIJ011236: phosphatidylinositol 3-kinase regulatory subunit [K02649]
CpipJ_CPIJ018151: phosphatidylinositol 3-kinase regulatory subunit [K02649]
CpipJ_CPIJ007754: rac serine/threonine kinase [K04456; EC 2.7.11.1]
CpipJ_CPIJ017287: adenylate cyclase type [K08041; EC 4.6.1.1]
CpipJ_CPIJ019946: adenylate cyclase type 5 [K08041; EC 4.6.1.1]
CpipJ_CPIJ004739: adenylate cyclase [K08042; EC 4.6.1.1]
CpipJ_CPIJ007058: conserved hypothetical protein [K08043; EC 4.6.1.1]
CpipJ_CPIJ015189: adenylate cyclase [K08048; EC 4.6.1.1]
CpipJ_CPIJ017308: adenylate cyclase type 9 [K08049; EC 4.6.1.1]
CpipJ_CPIJ002636: kinase [K04345; EC 2.7.11.11]
CpipJ_CPIJ018257: cAMP-dependent protein kinase catalytic subunit [K04345; EC 2.7.11.11]
CpipJ_CPIJ016794: forkhead box subgroup O [K09408]
CpipJ_CPIJ016795: transcription factor [K09408]
CpipJ_CPIJ003666: superoxide dismutase, mitochondrial [K04564; EC 1.15.1.1]
CpipJ_CPIJ004719: superoxide dismutase 3.4, mitochondrial [K04564; EC 1.15.1.1]
CpipJ_CPIJ007044: catalase [K03781; EC 1.11.1.6]
CpipJ_CPIJ015362: Autophagy-specific protein [K08339]
CpipJ_CPIJ002898: 5'-AMP-activated protein kinase catalytic subunit alpha-2 [K07198; EC 2.7.11.31]
CpipJ_CPIJ004340: AMPK-beta subunit [K07199]
CpipJ_CPIJ004787: FKBP12-rapamycin complex-associated protein [K07203; EC 2.7.11.1]
CpipJ_CPIJ004643: raptor1a [K07204]
CpipJ_CPIJ006285: regulatory-associated protein of mTOR [K07204]
CpipJ_CPIJ009254: conserved hypothetical protein [K07204]
CpipJ_CPIJ003064: ribosomal protein S6 kinase [K04688; EC 2.7.11.1]
CpipJ_CPIJ001698: insulin-like peptide 5 [K19805]
CpipJ_CPIJ000146: superoxide dismutase 2 [K04565; EC 1.15.1.1]
CpipJ_CPIJ008621: conserved hypothetical protein [K04565; EC 1.15.1.1]
CpipJ_CPIJ016031: superoxide dismutase [K04565; EC 1.15.1.1]
CpipJ_CPIJ004808: Eukaryotic translation initiation factor 4E binding protein [K18644]
CpipJ_CPIJ006534: conserved hypothetical protein [K03283]
CpipJ_CPIJ008915: heat shock 70 kDa protein cognate 4 [K03283]
CpipJ_CPIJ011081: heat shock protein 70 B2 [K03283]
CpipJ_CPIJ011082: heat shock protein 70 B2 [K03283]
CpipJ_CPIJ011083: heat shock protein 70 B2 [K03283]
CpipJ_CPIJ014283: heat shock protein 70 B2 [K03283]
CpipJ_CPIJ014564: heat shock protein 70 B2 [K03283]
CpipJ_CPIJ005639: lethal(2)essential for life protein, l2efl [K09542]
CpipJ_CPIJ005640: heat shock protein 26 [K09542]
CpipJ_CPIJ005641: lethal(2)essential for life protein, l2efl [K09542]
CpipJ_CPIJ005642: heat shock protein 27 [K09542]
CpipJ_CPIJ005643: lethal(2)essential for life [K09542]
CpipJ_CPIJ005644: lethal(2)essential for life [K09542]
CpipJ_CPIJ005645: heat shock protein 22 [K09542]
CpipJ_CPIJ005646: alphaA-crystallin [K09542]
CpipJ_CPIJ006836: histone deacetylase Rpd3 [K06067; EC 3.5.1.98]
CpipJ_CPIJ019172: histone deacetylase [K06067; EC 3.5.1.98]
CpipJ_CPIJ001843: fork head [K08035]
CpipJ_CPIJ002056: adenylate cyclase type 2 [K01768; EC 4.6.1.1]
